Tetrahydrofolate interconversion in Domibacillus mangrovi

Class: One-carbon metabolism. Proteins placed by automatic annotation (unreviewed entries).

Member: glycine hydroxymethyltransferase (EC 2.1.2.1). Genes: glyA (BLL40_04520, A0A1Q5P5P4)
  (6R)-5,10-methylene-5,6,7,8-tetrahydrofolate + glycine + H2O = (6S)-5,6,7,8-tetrahydrofolate + L-serine [RHEA:15481]
Member: methylenetetrahydrofolate dehydrogenase (NADP(+)) (EC 1.5.1.5); methenyltetrahydrofolate cyclohydrolase (EC 3.5.4.9). Genes: folD (BLL40_01210, A0A1Q5P787)
  (6R)-5,10-methylene-5,6,7,8-tetrahydrofolate + NADP(+) = (6R)-5,10-methenyltetrahydrofolate + NADPH [RHEA:22812]
  (6R)-5,10-methenyltetrahydrofolate + H2O = (6R)-10-formyltetrahydrofolate + H(+) [RHEA:23700]
Other members. Genes: BLL40_11755 (A0A1Q5P1D1)
